# Protein homeostasis > proteolysis > serine-type peptidase activities > S54-class protease (RBL))

Organism: Dioscorea dumetorum
Source: MapMan bin assignment (PLAZA 5.0)

Genes assigned to this bin (27):
- DDU526G0156
- DDU914G0169
- DDU286G0020
- DDU613G0323
- DDU059G0415
- DDU351G0007
- DDU736G0020
- DDU256G0550
- DDU565G0350
- DDU126G0005
- DDU550G0103
- DDU711G0007
- DDU550G0387
- DDU002G0219
- DDU482G0063
- DDU556G1232
- DDU151G0018
- DDU126G0007
- DDU693G0176
- DDU879G0077
- DDU445G0123
- DDU512G0310
- DDU153G0009
- DDU219G0026
- DDU274G0020
- DDU613G0120
- DDU914G0042

Identifier: 19.4.2.6
Parent bin: Protein homeostasis > proteolysis > serine-type peptidase activities
